Isopentenyl diphosphate biosynthesis via DXP pathway in Candidatus Kryptobacter tengchongensis

Class: Isoprenoid biosynthesis. Proteins placed by automatic annotation (unreviewed entries).

Sub-pathway: isopentenyl diphosphate from 1-deoxy-D-xylulose 5-phosphate
Step 1 of 6: 1-deoxy-D-xylulose-5-phosphate reductoisomerase (EC 1.1.1.267). Genes: dxr (JGI24_01492, A0A656D9E0)
  2-C-methyl-D-erythritol 4-phosphate + NADP(+) = 1-deoxy-D-xylulose 5-phosphate + NADPH + H(+) [RHEA:13717]
Step 5 of 6: (E)-4-hydroxy-3-methylbut-2-enyl-diphosphate synthase (flavodoxin) (EC 1.17.7.3). Genes: ispG (JGI24_00820, A0A656D7Z7)
  (2E)-4-hydroxy-3-methylbut-2-enyl diphosphate + oxidized [flavodoxin] + H2O + 2 H(+) = 2-C-methyl-D-erythritol 2,4-cyclic diphosphate + reduced [flavodoxin] [RHEA:43604]
Step 6 of 6: 4-hydroxy-3-methylbut-2-enyl diphosphate reductase (EC 1.17.7.4). Genes: ispH (JGI24_00878, A0A656D847)
  isopentenyl diphosphate + 2 oxidized [2Fe-2S]-[ferredoxin] + H2O = (2E)-4-hydroxy-3-methylbut-2-enyl diphosphate + 2 reduced [2Fe-2S]-[ferredoxin] + 2 H(+) [RHEA:24488]
  dimethylallyl diphosphate + 2 oxidized [2Fe-2S]-[ferredoxin] + H2O = (2E)-4-hydroxy-3-methylbut-2-enyl diphosphate + 2 reduced [2Fe-2S]-[ferredoxin] + 2 H(+) [RHEA:24825]
